Histidine metabolism - Microbulbifer bruguierae
KEGG pathway mbrg00340
Organism: Microbulbifer bruguierae (Prokaryotes > Bacteria > other Gammaproteobacteria > Microbulbifer)
Derived from the reference map by orthology, which does not show that the pathway is active here.
Class: Metabolism > Amino acid metabolism

Histidine biosynthesis, PRPP => histidine (module M00026, complete in this genome)
Step 1: 5-Phospho-alpha-D-ribose 1-diphosphate <=> 1-(5-Phospho-D-ribosyl)-ATP. 1-(5-Phospho-D-ribosyl)-ATP + Diphosphate <=> ATP + 5-Phospho-alpha-D-ribose 1-diphosphate (R01071, EC 2.4.2.17). Catalysed by ATP phosphoribosyltransferase: hisG (PVT68_06640); ATP phosphoribosyltransferase regulatory subunit: PVT68_09830.
Step 2: 1-(5-Phospho-D-ribosyl)-ATP => Phosphoribosyl-AMP. 1-(5-Phospho-D-ribosyl)-ATP + H2O <=> Phosphoribosyl-AMP + Diphosphate (R04035, EC 3.6.1.31). Catalysed by phosphoribosyl-ATP pyrophosphohydrolase: PVT68_12160.
Step 3: Phosphoribosyl-AMP => 5-(5-Phospho-D-ribosylaminoformimino)-1-(5-phosphoribosyl)-imidazole-4-carboxamide. Phosphoribosyl-AMP + H2O <=> 5-(5-Phospho-D-ribosylaminoformimino)-1-(5-phosphoribosyl)-imidazole-4-carboxamide (R04037, EC 3.5.4.19). Catalysed by phosphoribosyl-AMP cyclohydrolase: hisI (PVT68_12155).
Step 4: 5-(5-Phospho-D-ribosylaminoformimino)-1-(5-phosphoribosyl)-imidazole-4-carboxamide <=> N-(5'-Phospho-D-1'-ribulosylformimino)-5-amino-1-(5''-phospho-D-ribosyl)-4-imidazolecarboxamide (R04640, EC 5.3.1.16). Catalysed by phosphoribosylformimino-5-aminoimidazole carboxamide ribotide isomerase: hisA (PVT68_12745).
Step 5: N-(5'-Phospho-D-1'-ribulosylformimino)-5-amino-1-(5''-phospho-D-ribosyl)-4-imidazolecarboxamide => D-erythro-1-(Imidazol-4-yl)glycerol 3-phosphate. N-(5'-Phospho-D-1'-ribulosylformimino)-5-amino-1-(5''-phospho-D-ribosyl)-4-imidazolecarboxamide + L-Glutamine <=> D-erythro-1-(Imidazol-4-yl)glycerol 3-phosphate + 1-(5'-Phosphoribosyl)-5-amino-4-imidazolecarboxamide + L-Glutamate (R04558, EC 4.3.2.10). Catalysed by imidazole glycerol-phosphate synthase subunit HisF: hisF (PVT68_12750); imidazole glycerol-phosphate synthase subunit HisH: hisH (PVT68_12740).
Step 6: D-erythro-1-(Imidazol-4-yl)glycerol 3-phosphate => 3-(Imidazol-4-yl)-2-oxopropyl phosphate. D-erythro-1-(Imidazol-4-yl)glycerol 3-phosphate <=> 3-(Imidazol-4-yl)-2-oxopropyl phosphate + H2O (R03457, EC 4.2.1.19). Catalysed by imidazoleglycerol-phosphate dehydratase: hisB (PVT68_12735).
Step 7: 3-(Imidazol-4-yl)-2-oxopropyl phosphate <=> L-Histidinol phosphate. L-Histidinol phosphate + 2-Oxoglutarate <=> 3-(Imidazol-4-yl)-2-oxopropyl phosphate + L-Glutamate (R03243, EC 2.6.1.9). Catalysed by histidinol-phosphate aminotransferase: hisC (PVT68_15255), PVT68_09625.
Step 8: L-Histidinol phosphate => L-Histidinol. Reaction R03013. No gene is listed for this step.
Step 9: L-Histidinol => L-Histidinal. L-Histidinol + NAD+ <=> L-Histidinal + NADH + H+ (R03012, EC 1.1.1.23). Catalysed by histidinol dehydrogenase: hisD (PVT68_06635).
Step 10: L-Histidinal => L-Histidine. L-Histidinal + H2O + NAD+ <=> L-Histidine + NADH + H+ (R01163, EC 1.1.1.23). Catalysed by histidinol dehydrogenase: hisD.

Histidine degradation, histidine => N-formiminoglutamate => glutamate (module M00045, complete in this genome)
Step 1: L-Histidine => Urocanate. L-Histidine <=> Urocanate + Ammonia (R01168, EC 4.3.1.3). Catalysed by histidine ammonia-lyase: hutH (PVT68_13130), PVT68_10895.
Step 2: Urocanate => 4-Imidazolone-5-propanoate. 4-Imidazolone-5-propanoate <=> Urocanate + H2O (R02914, EC 4.2.1.49). Catalysed by urocanate hydratase: PVT68_13135.
Step 3: 4-Imidazolone-5-propanoate => N-Formimino-L-glutamate. 4-Imidazolone-5-propanoate + H2O <=> N-Formimino-L-glutamate (R02288, EC 3.5.2.7). Catalysed by imidazolonepropionase: hutI (PVT68_13145).
Step 4: N-Formimino-L-glutamate => N-Formyl-L-glutamate. Reaction R02286. No gene is listed for this step.
Step 5: N-Formyl-L-glutamate => L-Glutamate. Reaction R00525. No gene is listed for this step.
  Alternative to steps 4-5: N-Formimino-L-glutamate => L-Glutamate. N-Formimino-L-glutamate + H2O <=> L-Glutamate + Formamide (R02285, EC 3.5.3.8). Catalysed by formiminoglutamase: hutG (PVT68_13150).

Further reactions
  L-Histidine => Hercynine. L-Histidine + 3 S-Adenosyl-L-methionine + H+ <=> Hercynine + 3 S-Adenosyl-L-homocysteine (R01169, EC 2.1.1.44). Catalysed by L-histidine Nalpha-methyltransferase: egtD (PVT68_02000).
  Imidazole-4-acetaldehyde => Imidazole-4-acetate. Imidazole-4-acetaldehyde + NAD+ + H2O <=> Imidazole-4-acetate + NADH + H+ (R04065, EC 1.2.1.3). Catalysed by aldehyde dehydrogenase (NAD+): PVT68_05735, PVT68_11140.

Modules complete in this genome
  Histidine biosynthesis, PRPP => histidine (M00026)
  Histidine degradation, histidine => N-formiminoglutamate => glutamate (M00045)
